EMBL GEMs Agrococcus jejuensis DSM 22002: Polyprenyl Metabolism
Organism: Agrococcus jejuensis DSM 22002
4 reactions and 1 gene.
The model file names no subsystems; reactions are grouped by the subsystem or pathway that their identifiers have in BiGG, VMH, KEGG or MetaCyc, so a group may be only a fragment of its pathway.

1. DCPDPS
   Farnesyl diphosphate + 7 Isopentenyl diphosphate -> 7 Diphosphate + (E,E,E,E,E,E,E,Z,Z) Decaprenyl diphosphate  (cytosol)

2. UDPDPS2
   Isopentenyl diphosphate + (E,E,E,E,E,E,E,Z,Z) Decaprenyl diphosphate -> Diphosphate + Undecaprenyl diphosphate  (cytosol)
   Genes: WP_092501685.1

3. Decaprenyl synthase (DPPS), EC 2.5.1.91
   Farnesyl diphosphate + 7 Isopentenyl diphosphate -> 7 Diphosphate + All trans Decaprenyl diphosphate  (cytosol)

4. Undecaprenyl-diphosphate synthase (UDPDPS)
   Isopentenyl diphosphate + All trans Decaprenyl diphosphate -> Diphosphate + Undecaprenyl diphosphate  (cytosol)
   Genes: WP_092501685.1